# Two-component system - Clostridium novyi
KEGG pathway cno02020
Organism: Clostridium novyi (Prokaryotes > Bacteria > Clostridia > Clostridium)
Projected from a reference pathway through KEGG orthologs, so not all of it need apply to this organism.
Class: Environmental Information Processing > Signal transduction

Two-component signal transduction systems enable bacteria to sense, respond, and adapt to changes in their environment or in their intracellular state. Each two-component system consists of a sensor protein-histidine kinase (HK) and a response regulator (RR). In the prototypical two-component pathway, the sensor HK phosphorylates its own conserved His residue in response to a signal(s) in the environment. Subsequently, the phosphoryl group of HK is transferred onto a specific Asp residue on the RR. The activated RR can then effect changes in cellular physiology, often by regulating gene expression. Two-component pathways thus often enable cells to sense and respond to stimuli by inducing changes in transcription.

Interactions and regulation (reference wiring, genes placed by orthology)
- rpoN induces expression of NT01CX_1958 [pilA]/NT01CX_1596 [pilA].
- The complex of cheA + NT01CX_2330 [mcp] group (NT01CX_2330 [mcp], NT01CX_2117 [mcp], NT01CX_0316 [mcp], NT01CX_2340 [mcp], NT01CX_0176 [mcp], NT01CX_0024 [mcp], NT01CX_0485 [mcp]) + cheW activates NT01CX_1866 [cheY], NT01CX_1862 [cheB] and NT01CX_2338 [cheV] by phosphorylation.
- NT01CX_1862 [cheB] inhibits NT01CX_2330 [mcp] group by demethylation.
- NT01CX_1863 [cheR] activates NT01CX_2330 [mcp] group by methylation.
- NT01CX_1433 [nisK]/NT01CX_1325 [nisK] activates NT01CX_1432 [nisR] by phosphorylation.
- NT01CX_1432 [nisR] induces expression of NT01CX_1433 [nisK]/NT01CX_1325 [nisK], NT01CX_1432 [nisR], NT01CX_1429 [nisF], NT01CX_1430 [nisE] and NT01CX_1431 [nisG].
- NT01CX_2062 [agrC] activates NT01CX_2063 [agrA] by phosphorylation.
- NT01CX_1870 [flgM] inhibits NT01CX_1923 [fliA].

Genes
- NT01CX_1289: DNA-binding response regulator [K07658]
- NT01CX_1515: htrA-like serine protease (with PDZ domain) [K04771; EC 3.4.21.107]
- fliC (NT01CX_1881): flagellin protein FliA(A) [K02406]
- fliC (NT01CX_1882): flagellin protein FliB(A) [K02406]
- NT01CX_1897: flagellin [K02406]
- NT01CX_1898: flagellin [K02406]
- NT01CX_1923: RNA polymerase sigma factor for flagellar operon fliA [K02405]
- motA (NT01CX_1912): chemotaxis motA protein [K02556]
- NT01CX_1016: transcriptional regulatory protein [K07775]
- dnaA (NT01CX_0867): chromosomal replication initiator protein DnaA [K02313]
- NT01CX_1508: Lysyl transferase [K14205; EC 2.3.2.3]
- NT01CX_1514: membrane associated histidine kinase with HAMP domain [K18345; EC 2.7.13.3]
- NT01CX_1433: subtilin biosynthesis sensor protein spaK [K20487; EC 2.7.13.3]
- NT01CX_1325: two-component sensor histidine kinase [K20487; EC 2.7.13.3]
- NT01CX_1432: subtilin biosynthesis regulatory protein spaR [K20488]
- NT01CX_1429: antibiotic transport ATP-binding protein spaF/mutF [K20490]
- NT01CX_1430: antibiotic permease protein spaE/mutE [K20491]
- NT01CX_1431: antibiotic transport-associated permease spaG/mutG [K20492]
- NT01CX_1989: stage 0 sporulation protein A [K07699]
- NT01CX_1153: citX protein, putative [K05964; EC 2.7.7.61]
- NT01CX_2051: NADP-dependent malic enzyme, putative [K00027; EC 1.1.1.38]
- NT01CX_2060: Putative agrB-like protein, putative [K07813]
- NT01CX_2062: accessory gene regulator protein C, putative [K07706; EC 2.7.13.3]
- NT01CX_2063: response regulator BlpR, putative [K07707]
- csrA (NT01CX_1875): carbon storage regulator [K03563]
- NT01CX_0655: glutamine synthetase [K01915; EC 6.3.1.2]
- NT01CX_0278: Acetate CoA-transferase alpha subunit [K01034; EC 2.8.3.8, 2.8.3.9]
- NT01CX_0277: Butyrate-acetoacetate CoA-transferase subunit B [K01035; EC 2.8.3.8, 2.8.3.9]
- NT01CX_0538: acetyl-CoA acetyltransferase [K00626; EC 2.3.1.9]
- NT01CX_0603: acetyl-CoA acetyltransferase [K00626; EC 2.3.1.9]
- rpoN (NT01CX_1402): RNA polymerase sigma-54 factor [K03092]
- NT01CX_1958: conserved protein [K02650]
- NT01CX_1596: Pilin (bacterial filament) subfamily [K02650]
- NT01CX_1863: chemotaxis protein methyltransferase cheR [K00575; EC 2.1.1.80]
- NT01CX_2330: methyl-accepting chemotaxis protein [K03406]
- NT01CX_2117: methyl-accepting chemotaxis protein, putative [K03406]
- NT01CX_0316: membrane assosiated methyl-accepting chemotaxis protein with HAMP domain [K03406]
- NT01CX_2340: methyl-accepting chemotaxis protein [K03406]
- NT01CX_0176: membrane associated methyl-accepting chemotaxis protein (with HAMP domain) [K03406]
- NT01CX_0024: methyl-accepting chemotaxis protein [K03406]
- NT01CX_0485: methyl-accepting chemotaxis protein, putative [K03406]
- cheW (NT01CX_1860): chemotaxis protein cheW [K03408]
- cheW (NT01CX_1867): chemotaxis signal transduction protein CheW [K03408]
- cheA (NT01CX_1864): chemotaxis protein cheA [K03407; EC 2.7.13.3]
- NT01CX_1866: chemotaxis protein cheY [K03413]
- NT01CX_1862: protein-glutamate methylesterase CheB [K03412; EC 3.1.1.61, 3.5.1.44]
- NT01CX_2338: chemotaxis protein CheV-like protein [K03415]
- NT01CX_0496: two-component response regulator [K07720]
- NT01CX_1218: two-component response regulator [K07720]
- NT01CX_1526: UDP-N-acetylglucosamine 2-epimerase [K01791; EC 5.1.3.14]
- NT01CX_0539: UDP-N-acetylglucosamine 2-epimerase [K01791; EC 5.1.3.14]
- NT01CX_1870: regulator of flagellin synthesis, FLGM [K02398]
